Purine salvage in Thermomicrobium roseum DSM 5159

Genome GCF_000021685.1 (Other_Bacteria); 2 of 5 orthologous groups present.

- XapA, Purine nucleoside phosphorylase (COG0005; EC 2.4.2.1): TRD_RS00945 (WP_143714584.1, 290 aa), TRD_RS03840 (WP_012642222.1, 289 aa)
  (1) a purine D-ribonucleoside + phosphate = a purine nucleobase + alpha-D-ribose 1-phosphate. (2) a purine 2'-deoxy-D-ribonucleoside + phosphate = a purine nucleobase + 2-deoxy-alpha-D-ribose 1-phosphate
- HptA, Hypoxanthine-guanine phosphoribosyltransferase (COG0634; EC 2.4.2.8): TRD_RS14335 (WP_012643103.1, 333 aa), TRD_RS15040 (WP_041436224.1, 185 aa)
  IMP + diphosphate = hypoxanthine + 5-phospho-alpha-D-ribose 1-diphosphate
Not found in this genome: DeoD (COG0813), Apt (COG0503), Hpt1 (COG2236)
